RNA biosynthesis > RNA polymerase II-dependent transcription > transcription co-activation > MEDIATOR complex > middle module > component MED9
Punica granatum, MapMan bin assignment (PLAZA 5.0)

Identifier: 15.3.4.4.2.3
Parent bin: RNA biosynthesis > RNA polymerase II-dependent transcription > transcription co-activation > MEDIATOR complex > middle module

Genes assigned to this bin (1):
- PGR102G0591
